Clusters of the STRING functional association network
Organism: Oryzias latipes
Each line gives the genes, then the name.

babam1, Brcc3, babam2, abraxas2, uimc1 -> BRISC complex
psmd13, psmd14, psmc5, psmd1, psmd6, psmd2, psmd7, psmc3, psmc6, psmc1, psmc2, psmd12, psmd3 -> Proteasome regulatory particle
ENSORLP00000026921, ENSORLP00000032316, ENSORLP00000037031, ENSORLP00000042904, ENSORLP00000042990, ENSORLP00000044443 -> Filamentous growth, and BRCA1-A complex
ENSORLP00000028367, ENSORLP00000037276, ENSORLP00000038665, ENSORLP00000040103, ENSORLP00000041768, ENSORLP00000043281 -> Mixed, incl. AP endonuclease 1, and Reverse transcriptase zinc-binding domain
ENSORLP00000026204, ENSORLP00000026636, ENSORLP00000027208, ENSORLP00000027724, ENSORLP00000029482, ENSORLP00000030122, ENSORLP00000030688, ENSORLP00000030886, ENSORLP00000031710, ENSORLP00000031974, ENSORLP00000032397, ENSORLP00000032428, ENSORLP00000032709, ENSORLP00000034267, ENSORLP00000034596, ENSORLP00000034792, ENSORLP00000035482, ENSORLP00000035633, ENSORLP00000036064, ENSORLP00000037255, ENSORLP00000037265, ENSORLP00000037748, ENSORLP00000039900, ENSORLP00000040033, ENSORLP00000041340, ENSORLP00000041457, ENSORLP00000042606, ENSORLP00000043601, ENSORLP00000043824, ENSORLP00000044534, ENSORLP00000044583, ENSORLP00000045646, ENSORLP00000045709 -> AP endonuclease 1, and BRCA1-A complex
ENSORLP00000027208, ENSORLP00000027724, ENSORLP00000029482, ENSORLP00000030688, ENSORLP00000030886, ENSORLP00000031710, ENSORLP00000031974, ENSORLP00000032428, ENSORLP00000032709, ENSORLP00000034267, ENSORLP00000034596, ENSORLP00000034792, ENSORLP00000035633, ENSORLP00000036064, ENSORLP00000037255, ENSORLP00000037265, ENSORLP00000037748, ENSORLP00000039900, ENSORLP00000040033, ENSORLP00000041340, ENSORLP00000041457, ENSORLP00000043601, ENSORLP00000043824, ENSORLP00000044534, ENSORLP00000044583, ENSORLP00000045646, ENSORLP00000045709 -> Mixed, incl. AP endonuclease 1, and Double-stranded DNA exodeoxyribonuclease activity
ENSORLP00000027208, ENSORLP00000027724, ENSORLP00000029482, ENSORLP00000030688, ENSORLP00000030886, ENSORLP00000031710, ENSORLP00000032428, ENSORLP00000032709, ENSORLP00000034596, ENSORLP00000034792, ENSORLP00000037255, ENSORLP00000037265, ENSORLP00000037748, ENSORLP00000041340, ENSORLP00000041457, ENSORLP00000043824, ENSORLP00000044583, ENSORLP00000045646 -> Mixed, incl. AP endonuclease 1, and Filamentous growth
ENSORLP00000027208, ENSORLP00000029482, ENSORLP00000030688, ENSORLP00000030886, ENSORLP00000031710, ENSORLP00000032428, ENSORLP00000032709, ENSORLP00000037265, ENSORLP00000041340, ENSORLP00000041457, ENSORLP00000043824, ENSORLP00000044583, ENSORLP00000045646 -> Mixed, incl. Filamentous growth, and AP endonuclease 1
ENSORLP00000030688, ENSORLP00000031710, ENSORLP00000032428, ENSORLP00000037265, ENSORLP00000041340, ENSORLP00000045646 -> Mixed, incl. Filamentous growth, and AP endonuclease 1
ENSORLP00000031974, ENSORLP00000035633, ENSORLP00000040033, ENSORLP00000044534, ENSORLP00000045709 -> AP endonuclease 1, and Metalloprotease DUBs
ENSORLP00000026204, ENSORLP00000026636, ENSORLP00000030122, ENSORLP00000032397, ENSORLP00000035482, ENSORLP00000042606 -> Mixed, incl. RNA-directed DNA polymerase activity, and AP endonuclease 1
H2LR03_ORYLA, LOC101163557, ENSORLP00000032954, ENSORLP00000034014, ENSORLP00000037569 -> Histone H2A K63-linked deubiquitination, and Olfaction
H2MKM5_ORYLA, LOC111948078, ENSORLP00000027528, LOC101166162, ENSORLP00000033684, ENSORLP00000035672, ENSORLP00000037633, LOC110013804, ENSORLP00000039314, ENSORLP00000042256, L1td1, ENSORLP00000043882, ENSORLP00000044018, ENSORLP00000045587 -> Transposase, L1, and GSG1-like
LOC111948078, ENSORLP00000027528, ENSORLP00000033684, ENSORLP00000037633, LOC110013804, ENSORLP00000044018 -> Transposase, L1, and Double-stranded DNA exodeoxyribonuclease activity
ENSORLP00000028475, ENSORLP00000029083, ENSORLP00000030672, ENSORLP00000032641, ENSORLP00000035338, ENSORLP00000035924, ENSORLP00000037560, ENSORLP00000039807, ENSORLP00000040013, ENSORLP00000040744, ENSORLP00000043275, ENSORLP00000043719 -> Mixed, incl. Double-stranded DNA exodeoxyribonuclease activity, and Alkylated DNA repair protein AlkB, homologue 8, N-terminal
ENSORLP00000030672, ENSORLP00000032641, ENSORLP00000035924, ENSORLP00000037560, ENSORLP00000040744, ENSORLP00000043275 -> Mixed, incl. Double-stranded DNA exodeoxyribonuclease activity, and Histone H2A K63-linked deubiquitination
ENSORLP00000028475, ENSORLP00000035338, ENSORLP00000039807, ENSORLP00000040013, ENSORLP00000043719 -> Double-stranded DNA exodeoxyribonuclease activity, and Alkylated DNA repair protein AlkB, homologue 8, N-terminal
H2LFI0_ORYLA, ENSORLP00000027831, ENSORLP00000028216, ENSORLP00000028421, ENSORLP00000030464, ENSORLP00000032161, ENSORLP00000033155, ENSORLP00000033491, ENSORLP00000035246, ENSORLP00000035929, ENSORLP00000036565, ENSORLP00000038564, ENSORLP00000040106, ENSORLP00000043000, ENSORLP00000043141, ENSORLP00000044682, ENSORLP00000045028, ENSORLP00000045293 -> SWR1-complex protein 5/Craniofacial development protein 1/2, and Endonuclease/exonuclease/phosphatase superfamily
ENSORLP00000028216, ENSORLP00000032161, ENSORLP00000033155, ENSORLP00000033491, ENSORLP00000038564, ENSORLP00000040106 -> SWR1-complex protein 5/Craniofacial development protein 1/2, and Reverse transcriptase/Diguanylate cyclase domain
ENSORLP00000030464, ENSORLP00000035246, ENSORLP00000036565, ENSORLP00000043000, ENSORLP00000044682 -> LDL receptor-like superfamily, and Endonuclease/exonuclease/phosphatase superfamily
ENSORLP00000025908, ENSORLP00000030425, ENSORLP00000030808, ENSORLP00000033053, ENSORLP00000033743, ENSORLP00000034749, ENSORLP00000035114, ENSORLP00000035569, ENSORLP00000035952, ENSORLP00000037600, ENSORLP00000037739, ENSORLP00000038306, ENSORLP00000039873, ENSORLP00000039925, ENSORLP00000042989, ENSORLP00000043569, ENSORLP00000043911, ENSORLP00000044687 -> Endonuclease/exonuclease/phosphatase superfamily
ENSORLP00000030425, ENSORLP00000030808, ENSORLP00000033053, ENSORLP00000034749, ENSORLP00000035114, ENSORLP00000035569, ENSORLP00000035952, ENSORLP00000037600, ENSORLP00000038306, ENSORLP00000039873, ENSORLP00000039925, ENSORLP00000043569, ENSORLP00000043911 -> Endonuclease/exonuclease/phosphatase superfamily
ENSORLP00000035114, ENSORLP00000035569, ENSORLP00000035952, ENSORLP00000037600, ENSORLP00000038306, ENSORLP00000039925, ENSORLP00000043569, ENSORLP00000043911 -> Endonuclease-reverse transcriptase , and Endonuclease/exonuclease/phosphatase superfamily
psma1, psmb4, psma4, psma2, psma3, psmb1, psma5, psma8, psmb3 -> Proteasome alpha-type subunit, and Proteasome B-type subunit
ENSORLP00000027736, ENSORLP00000027767, ENSORLP00000027920, ENSORLP00000028066, LOC101155658, ENSORLP00000028639, ENSORLP00000032725, ENSORLP00000033611, LOC144994399, ENSORLP00000034264, LOC144995217, ENSORLP00000038753, ENSORLP00000038866, LOC105356746, ENSORLP00000044497, ENSORLP00000045379 -> Mixed, incl. HMG-I/HMG-Y, DNA-binding, conserved site, and Organic solute transporter Ostalpha
ENSORLP00000027767, ENSORLP00000027920, LOC101155658, ENSORLP00000028639, ENSORLP00000033611, LOC144994399, LOC144995217, ENSORLP00000038753, ENSORLP00000044497, ENSORLP00000045379 -> Mixed, incl. HMG-I/HMG-Y, DNA-binding, conserved site, and Organic solute transporter Ostalpha
LOC101155658, LOC144994399, LOC144995217, ENSORLP00000038753, ENSORLP00000044497 -> Organic solute transporter Ostalpha, and Alkylated DNA repair protein AlkB, homologue 8, N-terminal
ENSORLP00000027736, ENSORLP00000028066, ENSORLP00000034264, ENSORLP00000038866, LOC105356746 -> HMG-I/HMG-Y, DNA-binding, conserved site, and NHL repeat
H2L5Z3_ORYLA, ENSORLP00000026588, ENSORLP00000026645, ENSORLP00000027926, ENSORLP00000028230, ENSORLP00000028322, ENSORLP00000029530, ENSORLP00000029654, ENSORLP00000030093, ENSORLP00000031796, ENSORLP00000031872, ENSORLP00000031936, ENSORLP00000031986, ENSORLP00000033467, ENSORLP00000033764, ENSORLP00000033808, ENSORLP00000034651, ENSORLP00000035156, ENSORLP00000035399, ENSORLP00000035905, ENSORLP00000036083, ENSORLP00000036084, ENSORLP00000036313, ENSORLP00000036790, ENSORLP00000036973, ENSORLP00000037667, ENSORLP00000037770, ENSORLP00000037789, ENSORLP00000038433, ENSORLP00000038637, ENSORLP00000039188, ENSORLP00000040065, ENSORLP00000041146, ENSORLP00000041162, ENSORLP00000042050, ENSORLP00000042562, ENSORLP00000043286, ENSORLP00000043592, LOC105353881, ENSORLP00000044923, ENSORLP00000044927, ENSORLP00000045134, ENSORLP00000045583, ENSORLP00000045731, ENSORLP00000045749, ENSORLP00000045816, ENSORLP00000045900 -> Alkylated DNA repair protein AlkB, homologue 8, N-terminal, and Reverse transcriptase (RNA-dependent DNA polymerase)
H2L5Z3_ORYLA, ENSORLP00000026588, ENSORLP00000026645, ENSORLP00000027926, ENSORLP00000028230, ENSORLP00000028322, ENSORLP00000029530, ENSORLP00000030093, ENSORLP00000031796, ENSORLP00000031936, ENSORLP00000031986, ENSORLP00000033467, ENSORLP00000033764, ENSORLP00000033808, ENSORLP00000034651, ENSORLP00000035156, ENSORLP00000035399, ENSORLP00000035905, ENSORLP00000036083, ENSORLP00000036084, ENSORLP00000036313, ENSORLP00000036790, ENSORLP00000036973, ENSORLP00000037770, ENSORLP00000037789, ENSORLP00000038433, ENSORLP00000038637, ENSORLP00000039188, ENSORLP00000040065, ENSORLP00000041146, ENSORLP00000041162, ENSORLP00000042050, ENSORLP00000042562, ENSORLP00000043286, ENSORLP00000043592, LOC105353881, ENSORLP00000044923, ENSORLP00000044927, ENSORLP00000045583, ENSORLP00000045731, ENSORLP00000045749, ENSORLP00000045900 -> Alkylated DNA repair protein AlkB, homologue 8, N-terminal, and Reverse transcriptase (RNA-dependent DNA polymerase)
ENSORLP00000026588, ENSORLP00000026645, ENSORLP00000027926, ENSORLP00000028230, ENSORLP00000028322, ENSORLP00000030093, ENSORLP00000031796, ENSORLP00000031936, ENSORLP00000031986, ENSORLP00000033467, ENSORLP00000033764, ENSORLP00000033808, ENSORLP00000034651, ENSORLP00000035156, ENSORLP00000035399, ENSORLP00000035905, ENSORLP00000036083, ENSORLP00000036084, ENSORLP00000036313, ENSORLP00000036790, ENSORLP00000037770, ENSORLP00000037789, ENSORLP00000038433, ENSORLP00000038637, ENSORLP00000039188, ENSORLP00000041146, ENSORLP00000041162, ENSORLP00000042050, ENSORLP00000043592, LOC105353881, ENSORLP00000044923, ENSORLP00000044927, ENSORLP00000045583, ENSORLP00000045749, ENSORLP00000045900 -> Alkylated DNA repair protein AlkB, homologue 8, N-terminal, and Reverse transcriptase (RNA-dependent DNA polymerase)
ENSORLP00000026588, ENSORLP00000026645, ENSORLP00000027926, ENSORLP00000028322, ENSORLP00000030093, ENSORLP00000031796, ENSORLP00000031936, ENSORLP00000031986, ENSORLP00000033467, ENSORLP00000033808, ENSORLP00000034651, ENSORLP00000035156, ENSORLP00000035399, ENSORLP00000036083, ENSORLP00000036084, ENSORLP00000036313, ENSORLP00000036790, ENSORLP00000037770, ENSORLP00000038637, ENSORLP00000039188, ENSORLP00000041146, ENSORLP00000043592, ENSORLP00000044923, ENSORLP00000044927, ENSORLP00000045583, ENSORLP00000045749, ENSORLP00000045900 -> Reverse transcriptase (RNA-dependent DNA polymerase)
ENSORLP00000027926, ENSORLP00000028322, ENSORLP00000031796, ENSORLP00000031936, ENSORLP00000031986, ENSORLP00000034651, ENSORLP00000035156, ENSORLP00000035399, ENSORLP00000036083, ENSORLP00000036313, ENSORLP00000036790, ENSORLP00000038637, ENSORLP00000039188, ENSORLP00000044923, ENSORLP00000044927, ENSORLP00000045900 -> Reverse transcriptase (RNA-dependent DNA polymerase)
ENSORLP00000028322, ENSORLP00000031796, ENSORLP00000034651, ENSORLP00000035399, ENSORLP00000036083, ENSORLP00000036790, ENSORLP00000038637, ENSORLP00000044927 -> Reverse transcriptase domain
ENSORLP00000031936, ENSORLP00000031986, ENSORLP00000035156, ENSORLP00000036313, ENSORLP00000039188 -> Reverse transcriptase (RNA-dependent DNA polymerase)
ENSORLP00000033467, ENSORLP00000033808, ENSORLP00000036084, ENSORLP00000037770, ENSORLP00000041146 -> Reverse transcriptase domain
ENSORLP00000033764, ENSORLP00000035905, ENSORLP00000038433, ENSORLP00000041162, LOC105353881 -> TENA/THI-4/PQQC family, and Alkylated DNA repair protein AlkB, homologue 8, N-terminal
tmx2, smim15, LOC101173737, LOC101157390, LOC105356433, nfkbil1, en2, LOC101156357, zic5, creg2, LOC101164809, LOC101165191, Dmtf1, pcmtd1, LOC101165486, sfxn2, mkrn2os, emx2, LOC101159736, prrc1, LOC105357515, LOC101168414, ENSORLP00000033285, lzic, sfxn5, TMX2, sfxn1, LOC101157737, sfxn4, LOC101165446, C6h12orf73, LOC101172605, srek1ip1, dph6, mtfr1l, LOC101157681, peak1 -> Mixed, incl. Tricarboxylate/iron carrier, and Armadillo repeat-containing protein 1
smim15, LOC101157390, en2, zic5, creg2, LOC101164809, sfxn2, emx2, LOC101168414, sfxn5, sfxn1, sfxn4, LOC101165446, C6h12orf73, srek1ip1, dph6 -> Mixed, incl. Tricarboxylate/iron carrier, and Glycine import into mitochondrion
LOC101157390, LOC101164809, sfxn2, sfxn1, LOC101165446, C6h12orf73 -> Serine import into mitochondrion, and Glycine import into mitochondrion
